XMP biosynthesis via de novo pathway in Caballeronia catudaia

Class: Purine metabolism. Proteins placed by automatic annotation (unreviewed entries).

Sub-pathway: XMP from IMP
Step 1 of 1: IMP dehydrogenase (EC 1.1.1.205). Genes: guaB (AWB75_02766, A0A158AYB4)
  IMP + NAD(+) + H2O = XMP + NADH + H(+) [RHEA:11708]
